Path2Models BMID000000142164: Nitrogen metabolism
Organism: Sphingomonas sp. MM-1
12 reactions and 13 genes.
The model assigns no subsystems; reactions are grouped by the KEGG pathway of their KEGG reaction, so a group may be only a fragment of its pathway. Arrows are two-way because the pipeline did not curate directions.

1. L-Glutamate:ammonia ligase (ADP-forming), EC 6.3.1.2
   H(+) + L-glutamine zwitterion + ADP + phosphate <=> NH4(+) + ATP + L-glutamate  (intracellular)
   Genes: G432_02715 or G432_10315 or G432_10345

2. L-Glutamate:NADP+ oxidoreductase (transaminating), EC 1.4.1.13
   H(+) + 2-oxoglutarate + L-glutamine zwitterion + NADPH <=> NADP(+) + 2 L-glutamate  (intracellular)
   Genes: G432_13000 or G432_13005 or G432_05850 or G432_11895

3. L-glutamate:NAD+ oxidoreductase (transaminating), EC 1.4.1.14
   H(+) + NADH(2-) + 2-oxoglutarate + L-glutamine zwitterion <=> NAD(+) + 2 L-glutamate  (intracellular)
   Genes: G432_13000 or G432_13005 or G432_05850 or G432_11895

4. L-glutamate:NAD+ oxidoreductase (deaminating), EC 1.4.1.2, 1.4.1.3, 1.4.1.4
   H2O + NAD(+) + L-glutamate <=> H(+) + NADH(2-) + NH4(+) + 2-oxoglutarate  (intracellular)
   Genes: G432_05850 or G432_11895 or G432_13000 or G432_13005

5. L-Glutamate:NADP+ oxidoreductase (deaminating), EC 1.4.1.13, 1.4.1.2, 1.4.1.3, 1.4.1.4
   H2O + NADP(+) + L-glutamate <=> H(+) + NH4(+) + 2-oxoglutarate + NADPH  (intracellular)
   Genes: G432_05850 or G432_11895 or G432_13000 or G432_13005

6. R09809, EC 1.7.1.14
   H2O + dinitrogen oxide <=> NH4(+) + nitric oxide  (intracellular)
   Genes: G432_20100

7. nitrous-oxide:ferricytochrome-c oxidoreductase, EC 1.7.2.5
   H2O + 2 ferricytochrome c + dinitrogen oxide <=> 2 H(+) + 2 nitric oxide + 2 ferrocytochrome c  (intracellular)
   Genes: G432_20100

8. nitrous-oxide:NAD+ oxidoreductase, EC 1.7.1.14, 1.7.2.5, 1.7.99.7
   H2O + dinitrogen oxide + NAD(+) <=> H(+) + NADH(2-) + 2 nitric oxide  (intracellular)
   Genes: G432_20100

9. nitrous-oxide:NADP+ oxidoreductase, EC 1.7.1.14, 1.7.2.5
   H2O + NADP(+) + dinitrogen oxide <=> H(+) + 2 nitric oxide + NADPH  (intracellular)
   Genes: G432_20100

10. R09808, EC 1.7.1.14
   dinitrogen oxide + dinitrogen <=> hydrogen azide + nitric oxide  (intracellular)
   Genes: G432_20100

11. ethylnitronate:oxygen 2-oxidoreductase (nitrite-forming), EC 1.13.12.16
   H(+) + nitrite + H2O + flavin mononucleotide + acetaldehyde <=> FMNH2 + nitroethane + dioxygen  (intracellular)
   Genes: G432_11245 or G432_17585 or G432_19900

12. carbonate hydro-lyase (carbon-dioxide-forming), EC 1.6.5.4, 4.2.1.1
   H(+) + bicarbonate <=> CO(2) + H2O  (intracellular)
   Genes: G432_01120 or G432_04435